Pathway: Thiamine metabolism - Metallosphaera cuprina
KEGG pathway mcn00730
Organism: Metallosphaera cuprina (Prokaryotes > Archaea > Thermoproteota > Metallosphaera)
Projected from a reference pathway through KEGG orthologs, so not all of it need apply to this organism.
Class: Metabolism > Metabolism of cofactors and vitamins

## Thiamine biosynthesis, archaea, AIR (+ NAD+) => TMP/TPP (module M00896, complete in this genome)
(1) Glycine + NAD+ => ADP-5-ethyl-4-methylthiazole-2-carboxylate. NAD+ + Glycine + Hydrogen sulfide <=> Nicotinamide + ADP-5-ethyl-4-methylthiazole-2-carboxylate + 3 H2O (R12026, EC 2.4.2.59). Catalysed by sulfide-dependent adenosine diphosphate thiazole synthase: Mcup_0086.
(2) ADP-5-ethyl-4-methylthiazole-2-carboxylate => 2-(2-Carboxy-4-methylthiazol-5-yl)ethyl phosphate. Reaction R10711. No gene is listed for this step.
(3) New starting compound: Aminoimidazole ribotide => 4-Amino-2-methyl-5-(phosphooxymethyl)pyrimidine. Aminoimidazole ribotide + S-Adenosyl-L-methionine <=> 4-Amino-2-methyl-5-(phosphooxymethyl)pyrimidine + 5'-Deoxyadenosine + L-Methionine + Formate + CO (R03472, EC 4.1.99.17). Catalysed by phosphomethylpyrimidine synthase: Mcup_1215.
(4) 4-Amino-2-methyl-5-(phosphooxymethyl)pyrimidine => 4-Amino-5-hydroxymethyl-2-methylpyrimidine diphosphate. ATP + 4-Amino-2-methyl-5-(phosphooxymethyl)pyrimidine <=> ADP + 4-Amino-5-hydroxymethyl-2-methylpyrimidine diphosphate (R04509, EC 2.7.4.7). Catalysed by hydroxymethylpyrimidine kinase / phosphomethylpyrimidine kinase / thiamine-phosphate diphosphorylase: Mcup_1524.
(5) 4-Amino-5-hydroxymethyl-2-methylpyrimidine diphosphate + 2-(2-Carboxy-4-methylthiazol-5-yl)ethyl phosphate => Thiamin monophosphate. 4-Amino-5-hydroxymethyl-2-methylpyrimidine diphosphate + 2-(2-Carboxy-4-methylthiazol-5-yl)ethyl phosphate <=> Thiamin monophosphate + Diphosphate + CO2 (R10712, EC 2.5.1.3). Catalysed by hydroxymethylpyrimidine kinase / phosphomethylpyrimidine kinase / thiamine-phosphate diphosphorylase: Mcup_1524; thiamine-phosphate diphosphorylase: Mcup_1531.
(6) Thiamin monophosphate => Thiamin diphosphate. ATP + Thiamin monophosphate <=> ADP + Thiamin diphosphate (R00617, EC 2.7.4.16). Catalysed by thiamine-monophosphate kinase: Mcup_0019.

## Thiamine salvage pathway, HMP/HET => TMP (module M00899, partly present)
(1) 5-(2-Hydroxyethyl)-4-methylthiazole => 4-Methyl-5-(2-phosphooxyethyl)thiazole. Reaction R04448. No gene is listed for this step.
(2) New starting compound: 4-Amino-5-hydroxymethyl-2-methylpyrimidine => 4-Amino-2-methyl-5-(phosphooxymethyl)pyrimidine. ATP + 4-Amino-5-hydroxymethyl-2-methylpyrimidine <=> ADP + 4-Amino-2-methyl-5-(phosphooxymethyl)pyrimidine (R03471, EC 2.7.1.49). Catalysed by hydroxymethylpyrimidine kinase / phosphomethylpyrimidine kinase / thiamine-phosphate diphosphorylase: Mcup_1524.
(3) 4-Amino-2-methyl-5-(phosphooxymethyl)pyrimidine => 4-Amino-5-hydroxymethyl-2-methylpyrimidine diphosphate. Reaction R04509 (Mcup_1524), as in step 4 of module M00896.
(4) 4-Amino-5-hydroxymethyl-2-methylpyrimidine diphosphate + 4-Methyl-5-(2-phosphooxyethyl)thiazole => Thiamin monophosphate. 4-Amino-5-hydroxymethyl-2-methylpyrimidine diphosphate + 4-Methyl-5-(2-phosphooxyethyl)thiazole <=> Diphosphate + Thiamin monophosphate (R03223, EC 2.5.1.3). Catalysed by hydroxymethylpyrimidine kinase / phosphomethylpyrimidine kinase / thiamine-phosphate diphosphorylase: Mcup_1524; thiamine-phosphate diphosphorylase: Mcup_1531.

## Further reactions
  Thiamin diphosphate => Thiamin triphosphate. Thiamin diphosphate + ADP <=> Thiamin triphosphate + AMP (R11319, EC 2.7.4.3). Catalysed by adenylate kinase: Mcup_1943.
  Thiamine => 4-Amino-5-hydroxymethyl-2-methylpyrimidine + 5-(2-Hydroxyethyl)-4-methylthiazole. Thiamine + H2O <=> 4-Amino-5-hydroxymethyl-2-methylpyrimidine + 5-(2-Hydroxyethyl)-4-methylthiazole + H+ (R02133, EC 3.5.99.2). Catalysed by thiaminase (transcriptional activator TenA): Mcup_0881.
  4-Amino-5-aminomethyl-2-methylpyrimidine => 4-Amino-5-hydroxymethyl-2-methylpyrimidine. 4-Amino-5-aminomethyl-2-methylpyrimidine + H2O <=> 4-Amino-5-hydroxymethyl-2-methylpyrimidine + Ammonia (R09993, EC 3.5.99.2). Catalysed by thiaminase (transcriptional activator TenA): Mcup_0881.

## Modules complete in this genome
  Thiamine biosynthesis, archaea, AIR (+ NAD+) => TMP/TPP (M00896)
